Organism: Candidatus Woesearchaeota archaeon, genome GCA_020343615.1 (Other_Archaea); 13 of 21 orthologous groups of one pathway present.

- SUI1, Translation initiation factor 1 (eIF-1/SUI1) (COG0023): JSW73_01290 (UCD04255.1, 102 aa)
- Efp, Translation elongation factor P (EF-P)/translation initiation factor 5A (eIF-5A) (COG0231): JSW73_00450 (UCD04106.1, 129 aa)
- InfA, Translation initiation factor IF-1 (COG0361): JSW73_01050 (UCD04216.1, 112 aa)
- FusA, Translation elongation factor EF-G, a GTPase (COG0480): JSW73_01230 (UCD04244.1, 723 aa)
- InfB, Translation initiation factor IF-2, a GTPase (COG0532): JSW73_03300 (UCD03538.1, 587 aa)
- SUI2, Translation initiation factor 2, alpha subunit (eIF-2alpha) (COG1093): JSW73_02070 (UCD04401.1, 260 aa)
- GCD2, Translation initiation factor 2B subunit, eIF-2B alpha/beta/delta family (COG1184): JSW73_03990 (UCD03675.1, 268 aa)
- eRF1, Peptide chain release factor 1 (eRF1) (COG1503): JSW73_01620 (UCD04318.1, 362 aa)
- GCD7, Translation initiation factor 2, beta subunit (eIF-2beta)/eIF-5 N-terminal domain (COG1601): JSW73_03940 (UCD03665.1, 140 aa)
- TIF6, Translation initiation factor 6 (eIF-6) (COG1976): JSW73_00035 (UCD04027.1, 229 aa)
- EFB1, Translation elongation factor EF-1beta (COG2092): JSW73_05665 (UCD03989.1, 90 aa)
- TEF1, Translation elongation factor EF-1alpha (GTPase) (COG5256): JSW73_01225 (UCD04243.1, 422 aa)
- GCD11, Translation initiation factor 2, gamma subunit (eIF-2gamma, GTPase) (COG5257): JSW73_03125 (UCD03503.1, 408 aa)
Not found in this genome: TufA (COG0050), Pth (COG0193), PrfA (COG0216), Tsf (COG0264), InfC (COG0290), PrfB (COG1186), SelB (COG3276), PrfC (COG4108)

Pathway or system: Translation factors.
